# Protein biosynthesis > ribosome biogenesis > large ribosomal subunit (LSU) > LSU proteome > component RPL22

Organism: Coffea canephora
Source: MapMan bin assignment (PLAZA 5.0)

Genes assigned to this bin (2):
- Cc01_g20870
- Cc02_g34250

Identifier: 17.1.2.1.22
Parent bin: Protein biosynthesis > ribosome biogenesis > large ribosomal subunit (LSU) > LSU proteome
